Pyridoxine 5'-phosphate biosynthesis in Leptospira congkakensis

Class: Cofactor biosynthesis. Proteins placed by automatic annotation (unreviewed entries).

Sub-pathway: pyridoxine 5'-phosphate from D-erythrose 4-phosphate
Step 3 of 5: phosphoserine transaminase (EC 2.6.1.52). Genes: serC (EHQ69_01050, A0A4Z1AJM2)
  O-phospho-L-serine + 2-oxoglutarate = 3-phosphooxypyruvate + L-glutamate [RHEA:14329]
  4-(phosphooxy)-L-threonine + 2-oxoglutarate = (R)-3-hydroxy-2-oxo-4-phosphooxybutanoate + L-glutamate [RHEA:16573]
Step 5 of 5: pyridoxine 5'-phosphate synthase (EC 2.6.99.2). Genes: pdxJ (EHQ69_07385, A0A4Z1A7Q7)
  3-amino-2-oxopropyl phosphate + 1-deoxy-D-xylulose 5-phosphate = pyridoxine 5'-phosphate + phosphate + 2 H2O + H(+) [RHEA:15265]
